Target: Izumo3
Organism: Mus musculus (translated from human by orthology)
Evidence: text mining, prediction, high-throughput screens or automatic expansion of pathway diagrams; not curated as such by hand
Identifier: A6PWV3
Protein name: Izumo sperm-egg fusion protein 3

Text-mined or predicted regulation:
- Transcription factors without a cited paper, each regulates transcription of Izumo3: Ar, Sox2 [PAZAR, DoRothEA confidence D]